A KEGG organism pathway
Organism: Providencia rustigianii (Prokaryotes > Bacteria > Enterobacteria > Providencia)
Genes are placed on KEGG's reference pathway by orthology. The organism may not use every step.

Reaction sequence 1:
1. Sulfate <=> Adenylyl sulfate. ATP + Sulfate <=> Diphosphate + Adenylyl sulfate (R00529, EC 2.7.7.4). Catalysed by sulfate adenylyltransferase subunit 1: cysN (NCTC6933_03104); sulfate adenylyltransferase subunit 2: cysD (NCTC6933_03105).
2. Adenylyl sulfate => 3'-Phosphoadenylyl sulfate. ATP + Adenylyl sulfate <=> ADP + 3'-Phosphoadenylyl sulfate (R00509, EC 2.7.1.25). Catalysed by adenylylsulfate kinase: cysC (NCTC6933_03103).
3. 3'-Phosphoadenylyl sulfate => Sulfite. Thioredoxin + 3'-Phosphoadenylyl sulfate <=> Thioredoxin disulfide + Sulfite + Adenosine 3',5'-bisphosphate (R02021, EC 1.8.4.8). Catalysed by phosphoadenosine phosphosulfate reductase: cysH (NCTC6933_03107).
4. Sulfite <=> Hydrogen sulfide. Hydrogen sulfide + 3 NADP+ + 3 H2O <=> Sulfite + 3 NADPH + 3 H+ (R00858, EC 1.8.1.2). Catalysed by sulfite reductase (NADPH) flavoprotein alpha-component: cysJ (NCTC6933_03110); sulfite reductase (NADPH) hemoprotein beta-component: cysI_1 (NCTC6933_03108).

Reaction sequence 2:
1. L-Serine => O-Acetyl-L-serine. L-Serine + Acetyl-CoA <=> O-Acetyl-L-serine + CoA (R00586, EC 2.3.1.30). Catalysed by serine O-acetyltransferase: cysE (NCTC6933_03911).
2. O-Acetyl-L-serine + Hydrogen sulfide => L-Cysteine. O-Acetyl-L-serine + Hydrogen sulfide <=> L-Cysteine + Acetate (R00897, EC 2.5.1.47). Catalysed by cysteine synthase: cysK (NCTC6933_02482).

Further reactions:
  3'-Phosphoadenylyl sulfate => Adenylyl sulfate. 3'-Phosphoadenylyl sulfate + H2O <=> Adenylyl sulfate + Orthophosphate (R00508, EC 3.1.3.7). Catalysed by 3'(2'), 5'-bisphosphate nucleotidase: cysQ (NCTC6933_03677).
  O-Succinyl-L-homoserine + Hydrogen sulfide => Succinate + L-Homocysteine. O-Succinyl-L-homoserine + Hydrogen sulfide <=> L-Homocysteine + Succinate (R01288, EC 2.5.1.48). Catalysed by cystathionine gamma-synthase: metB (NCTC6933_03864).
  Hydrogen sulfide => Polysulfide. n Hydrogen sulfide + n Quinone <=> Polysulfide + n Hydroquinone (R10152, EC 1.8.5.4). Catalysed by sulfide:quinone oxidoreductase: NCTC6933_03120.
  Dimethyl sulfoxide => Dimethyl sulfide. Dimethyl sulfide + Menaquinone + H2O <=> Dimethyl sulfoxide + Menaquinol (R09501, EC 1.8.5.3). Catalysed by anaerobic dimethyl sulfoxide reductase subunit A: dmsA_1 (NCTC6933_00159), dmsA_4 (NCTC6933_02285); anaerobic dimethyl sulfoxide reductase subunit B: dmsB_1 (NCTC6933_00161), dmsB_3 (NCTC6933_02287); anaerobic dimethyl sulfoxide reductase subunit C: dmsC_1 (NCTC6933_00162), dmsC_3 (NCTC6933_02288).
  Thiosulfate => Sulfite. Thiosulfate + Cyanide ion <=> Sulfite + Thiocyanate (R01931, EC 2.8.1.1). Catalysed by thiosulfate/3-mercaptopyruvate sulfurtransferase: sseA (NCTC6933_01202); thiosulfate sulfurtransferase: glpE (NCTC6933_00283).
  Tetrathionate => Thiosulfate. Tetrathionate + 2 e- <=> 2 Thiosulfate (R10150). Catalysed by tetrathionate reductase subunit A: psrA (NCTC6933_01438); tetrathionate reductase subunit B: ddhB (NCTC6933_01435); tetrathionate reductase subunit C: NCTC6933_01436.
  L-Homoserine => O-Succinyl-L-homoserine. Succinyl-CoA + L-Homoserine <=> CoA + O-Succinyl-L-homoserine (R01777, EC 2.3.1.46). Catalysed by homoserine O-succinyltransferase/O-acetyltransferase: metA (NCTC6933_00492).

Other genes on the map:
  cysP (NCTC6933_02491): Thiosulfate-binding protein precursor [K02048]
  sbp (NCTC6933_03888): Sulfate starvation-induced protein 2 [K23163]
  cysW_3 (NCTC6933_02490): Sulfate transport system permease protein CysW [K02046]
  cysW_2 (NCTC6933_02489): Sulfate transport system permease protein CysW [K02047]
  cysA_2 (NCTC6933_02488): Sulfate/thiosulfate import ATP-binding protein CysA [K02045; EC 7.3.2.3]

This pathway is Sulfur metabolism - Providencia rustigianii.
KEGG pathway prj00920
Class: Metabolism > Energy metabolism

Modules complete in this genome:
  Cysteine biosynthesis, serine => cysteine (M00021)
  Assimilatory sulfate reduction, sulfate => H2S (M00176)
